A KEGG organism pathway
Organism: Pseudogemmatithrix spongiicola (Prokaryotes > Bacteria > Gemmatimonadota > Pseudogemmatithrix)
The steps and any description are KEGG's general ones. This genome's genes are matched to them by orthology.
Only part of this genome's gene assignments is listed here.

Reactions
* (1R,6R)-6-Hydroxy-2-succinylcyclohexa-2,4-diene-1-carboxylate => 2-Succinylbenzoate. 2-Succinylbenzoate + H2O <=> (1R,6R)-6-Hydroxy-2-succinylcyclohexa-2,4-diene-1-carboxylate (R04031, EC 4.2.1.113). Catalysed by o-succinylbenzoate synthase: menC (Strain318_002906).
* 4-Hydroxybenzoate + all-trans-Polyprenyl diphosphate => 4-Hydroxy-3-polyprenylbenzoate. all-trans-Polyprenyl diphosphate + 4-Hydroxybenzoate <=> 4-Hydroxy-3-polyprenylbenzoate + Diphosphate (R05000, EC 2.5.1.39). Catalysed by 4-hydroxybenzoate polyprenyltransferase: ubiA (Strain318_002254).
* 2-Methoxy-6-all-trans-polyprenyl-1,4-benzoquinol => 5-Methoxy-2-methyl-3-(all-trans-polyprenyl)benzene-1,4-diol. S-Adenosyl-L-methionine + 2-Methoxy-6-all-trans-polyprenyl-1,4-benzoquinol <=> S-Adenosyl-L-homocysteine + 5-Methoxy-2-methyl-3-(all-trans-polyprenyl)benzene-1,4-diol (R09737, EC 2.1.1.201). Catalysed by demethylmenaquinone methyltransferase / 2-methoxy-6-polyprenyl-1,4-benzoquinol methylase: ubiE (Strain318_002256).
* Demethylmenaquinol => Menaquinol. Demethylmenaquinol + S-Adenosyl-L-methionine <=> Menaquinol + S-Adenosyl-L-homocysteine (R09736, EC 2.1.1.163). Catalysed by demethylmenaquinone methyltransferase / 2-methoxy-6-polyprenyl-1,4-benzoquinol methylase: ubiE.
* 3-[(1-Carboxyvinyl)oxy]benzoate => 6-Amino-6-deoxyfutalosine. S-Adenosyl-L-methionine + 3-[(1-Carboxyvinyl)oxy]benzoate + H2O <=> 6-Amino-6-deoxyfutalosine + L-Methionine + HCO3- (R10667, EC 2.5.1.120). Catalysed by aminodeoxyfutalosine synthase: mqnE (Strain318_001480).
* Dehypoxanthine futalosine => Cyclic dehypoxanthine futalosine. Dehypoxanthine futalosine + S-Adenosyl-L-methionine <=> Cyclic dehypoxanthine futalosine + 5'-Deoxyadenosine + L-Methionine (R08588, EC 1.21.98.1). Catalysed by cyclic dehypoxanthinyl futalosine synthase: mqnC (Strain318_001478).
* 3-(4-Hydroxyphenyl)pyruvate => Homogentisate. 3-(4-Hydroxyphenyl)pyruvate + Oxygen <=> Homogentisate + CO2 (R02521, EC 1.13.11.27). Catalysed by 4-hydroxyphenylpyruvate dioxygenase: hppD (Strain318_001918).
* 2-Polyprenyl-6-methoxy-1,4-benzoquinone + S-Adenosyl-L-methionine <=> 2-Polyprenyl-3-methyl-6-methoxy-1,4-benzoquinone + S-Adenosyl-L-homocysteine (R08774). Catalysed by demethylmenaquinone methyltransferase / 2-methoxy-6-polyprenyl-1,4-benzoquinol methylase: ubiE.

Name of this pathway: Ubiquinone and other terpenoid-quinone biosynthesis - Pseudogemmatithrix spongiicola
KEGG pathway pspc00130
Class: Metabolism > Metabolism of cofactors and vitamins
